MapMan bin: Protein modification > glycosylation > N-linked glycosylation > dolichol-phosphate-linked oligosaccharide precursor assembly > ALG13-ALG14 UDP-N-acetylglucosamine transferase heterodimer > membrane-anchor component ALG14
Species: Selaginella moellendorffii
Database: MapMan bin assignment (PLAZA 5.0)
Identifier: 18.1.1.4.2.2
Parent bin: Protein modification > glycosylation > N-linked glycosylation > dolichol-phosphate-linked oligosaccharide precursor assembly > ALG13-ALG14 UDP-N-acetylglucosamine transferase heterodimer

Genes assigned to this bin (1):
- SMO111G0079
